One subsystem of Minicystis-rosea (paromita98/RECONSTRUCTION-OF-GENOME-SCALE-METABOLIC-MODEL), a genome-scale metabolic model of Minicystis rosea: 5 reactions and 6 genes.

1. Cytidine aminohydrolase, EC 3.5.4.5, 3.5.4.14
   H+ + H2O + Cytidine -> NH3 + Uridine  (cytosol)

2. Uridine ribohydrolase, EC 3.2.2.3
   H2O + Uridine <-> Uracil + D-Ribose  (cytosol)
   Genes: NZ_CP016211_1_10354344_10352638 or NZ_CP016211_1_10490179_10488458 or NZ_CP016211_1_12186073_12187845 or NZ_CP016211_1_12264255_12265820 or NZ_CP016211_1_456487_455006 or NZ_CP016211_1_9712462_9710978

3. Uridine ribohydrolase, EC 3.2.2.3
   H2O + Uridine <-> Uracil + beta-D-Ribofuranose  (cytosol)
   Genes: NZ_CP016211_1_10354344_10352638 or NZ_CP016211_1_10490179_10488458 or NZ_CP016211_1_12186073_12187845 or NZ_CP016211_1_12264255_12265820 or NZ_CP016211_1_456487_455006 or NZ_CP016211_1_9712462_9710978

4. Deoxycytidine aminohydrolase, EC 3.5.4.5, 3.5.4.14
   H+ + H2O + Deoxycytidine -> NH3 + Deoxyuridine  (cytosol)

5. 5'-deoxy-5-fluorocytidine aminohydrolase, EC 3.5.4.5, 3.5.4.14
   H+ + H2O + 5'-Deoxy-5-fluorocytidine -> NH3 + Doxifluridine  (cytosol)

Genes: NZ_CP016211_1_10354344_10352638, NZ_CP016211_1_10490179_10488458, NZ_CP016211_1_12186073_12187845, NZ_CP016211_1_12264255_12265820, NZ_CP016211_1_456487_455006, NZ_CP016211_1_9712462_9710978

Subsystem: pyrimidine ribonucleosides salvage II